Organism: Burkholderia diffusa. Proteins placed by automatic annotation (unreviewed entries).

Sub-pathway: UDP-alpha-D-glucuronate from UDP-alpha-D-glucose
Step 1 of 1: UDP-glucose 6-dehydrogenase (EC 1.1.1.22). Genes: BDI24065_01375 (A0A6P2ILB8), BDI24065_03017 (A0A6P2L0P1), BDI24065_05527 (A0A6P2Q4P2)
  UDP-alpha-D-glucose + 2 NAD(+) + H2O = UDP-alpha-D-glucuronate + 2 NADH + 3 H(+) [RHEA:23596]

Pathway: UDP-alpha-D-glucuronate biosynthesis (nucleotide-sugar biosynthesis) in Burkholderia diffusa.
